# RNA degradation - Nocardia seriolae
KEGG pathway nsr03018
Organism: Nocardia seriolae (Prokaryotes > Bacteria > Actinomycetota > Nocardia)
Derived from the reference map by orthology, which does not show that the pathway is active here.
Class: Genetic Information Processing > Folding, sorting and degradation

The correct processing, quality control and turnover of cellular RNA molecules are critical to many aspects in the expression of genetic information. In eukaryotes, two major pathways of mRNA decay exist and both pathways are initiated by poly(A) shortening of the mRNA. In the 5' to 3' pathway, this is followed by decapping which then permits the 5' to 3' exonucleolytic degradation of transcripts. In the 3' to 5' pathway, the exosome, a large multisubunit complex, plays a key role. The exosome exists in archaeal cells, too. In bacteria, endoribonuclease E, a key enzyme involved in RNA decay and processing, organizes a protein complex called degradosome. RNase E or R interacts with the phosphate-dependent exoribonuclease polynucleotide phosphorylase, DEAD-box helicases, and additional factors in the RNA-degrading complex.

Genes:
  NS506_06860: Ribonuclease E [K08300; EC 3.1.26.12]
  NS506_01692: Phosphopyruvate hydratase [K01689; EC 4.2.1.11]
  NS506_06235: Polyribonucleotide nucleotidyltransferase [K00962; EC 2.7.7.8]
  ddx6 (NS506_02023): RNA helicase [K05592; EC 5.6.2.7]
  recQ (NS506_02543): DNA helicase [K03654; EC 5.6.2.4]
  NS506_06849: DNA helicase [K03654; EC 5.6.2.4]
  NS506_03629: Transcription termination factor Rho [K03628]
  NS506_07211: Transcription termination factor Rho [K03628]
  NS506_06180: Ribonuclease [K12574; EC 3.1.-.-]
  NS506_01106: Chaperone protein dnaK1 [K04043]
  NS506_06284: Chaperone protein DnaK [K04043]
  NS506_07445: 60 kDa chaperonin [K04077; EC 5.6.1.7]
  NS506_00278: 60 kDa chaperonin [K04077; EC 5.6.1.7]
  NS506_06551: Polyphosphate kinase [K00937; EC 2.7.4.1]
  pcnB (NS506_00613): Polynucleotide adenylyltransferase [K00970; EC 2.7.7.19]
